Organism: Eucalyptus grandis
Source: PlantRegMap
Method: promoter scan with the factor's binding motif, no further support

Genes with the motif in their promoter (344):
Eucgr.K02794 Eucgr.E02080 Eucgr.B03033 Eucgr.H04650 Eucgr.J03190 Eucgr.C01678 Eucgr.H03594 Eucgr.J01959 Eucgr.D02066 Eucgr.B00327 Eucgr.H02071 Eucgr.A02249 Eucgr.G02216 Eucgr.J02684 Eucgr.F03524 Eucgr.B02383 Eucgr.D01639 Eucgr.B01260 Eucgr.F03717 Eucgr.E02678 Eucgr.H00964 Eucgr.C00661 Eucgr.K00553 Eucgr.E02682 Eucgr.E02854
Eucgr.E00853 Eucgr.D00684 Eucgr.E01133 Eucgr.B03819 Eucgr.E04036 Eucgr.G03132 Eucgr.K02777 Eucgr.B02955 Eucgr.G02215 Eucgr.B02072 Eucgr.I01082 Eucgr.J01414 Eucgr.B00042 Eucgr.B00260 Eucgr.B02361 Eucgr.F02280 Eucgr.K00864 Eucgr.L01183 Eucgr.A01984 Eucgr.H03100 Eucgr.C03962 Eucgr.B02853 Eucgr.K01541 Eucgr.D02486 Eucgr.B02066
Eucgr.H00100 Eucgr.A00130 Eucgr.E03142 Eucgr.H04921 Eucgr.I02048 Eucgr.G02220 Eucgr.A02294 Eucgr.E01015 Eucgr.H04269 Eucgr.B01475 Eucgr.K03385 Eucgr.A02850 Eucgr.I02148 Eucgr.H03622 Eucgr.C01331 Eucgr.G01120 Eucgr.F03943 Eucgr.J02285 Eucgr.K02434 Eucgr.E01716 Eucgr.F00320 Eucgr.I02392 Eucgr.J00507 Eucgr.F00378 Eucgr.B01571
Eucgr.L02145 Eucgr.H03993 Eucgr.L01043 Eucgr.E02079 Eucgr.F00073 Eucgr.B03545 Eucgr.D00059 Eucgr.L03267 Eucgr.D01960 Eucgr.K03001 Eucgr.C02335 Eucgr.I00331 Eucgr.J01244 Eucgr.I02069 Eucgr.G00281 Eucgr.E04034 Eucgr.E01430 Eucgr.H01984 Eucgr.G01317 Eucgr.E02659 Eucgr.H03987 Eucgr.K02963 Eucgr.B02437 Eucgr.H01239 Eucgr.E04176
Eucgr.A01385 Eucgr.I00676 Eucgr.A02612 Eucgr.G02560 Eucgr.F00819 Eucgr.H02664 Eucgr.H02425 Eucgr.I02524 Eucgr.H02213 Eucgr.B03798 Eucgr.E03343 Eucgr.K02032 Eucgr.I01035 Eucgr.J02270 Eucgr.F02056 Eucgr.H01641 Eucgr.K02190 Eucgr.B02324 Eucgr.A00153 Eucgr.H01569 Eucgr.H03926 Eucgr.J03061 Eucgr.J02067 Eucgr.H01489 Eucgr.H02681
Eucgr.E02691 Eucgr.B02040 Eucgr.B01553 Eucgr.C01139 Eucgr.K02387 Eucgr.C00041 Eucgr.I02137 Eucgr.A02625 Eucgr.H03920 Eucgr.E03144 Eucgr.E03041 Eucgr.E00525 Eucgr.J02585 Eucgr.E03147 Eucgr.E01026 Eucgr.K01923 Eucgr.G01067 Eucgr.L02848 Eucgr.D01435 Eucgr.I01043 Eucgr.A01034 Eucgr.F02403 Eucgr.D01910 Eucgr.L02143 Eucgr.F01691
Eucgr.E00854 Eucgr.A02172 Eucgr.G00038 Eucgr.G02217 Eucgr.A00933 Eucgr.L01996 Eucgr.E01095 Eucgr.D02467 Eucgr.B00329 Eucgr.H01158 Eucgr.G01783 Eucgr.I02177 Eucgr.G03341 Eucgr.L00839 Eucgr.F03768 Eucgr.L01352 Eucgr.F02968 Eucgr.K00981 Eucgr.J00766 Eucgr.H00584 Eucgr.G01852 Eucgr.C03819 Eucgr.G01597 Eucgr.K02089 Eucgr.A00676
Eucgr.B01935 Eucgr.A02883 Eucgr.A00514 Eucgr.J01763 Eucgr.I02542 Eucgr.G01639 Eucgr.B00956 Eucgr.A02628 Eucgr.L01210 Eucgr.E00891 Eucgr.A02852 Eucgr.H04164 Eucgr.L03713 Eucgr.H01644 Eucgr.G03106 Eucgr.J01485 Eucgr.I00594 Eucgr.E03382 Eucgr.C01715 Eucgr.A02508 Eucgr.F02893 Eucgr.L00383 Eucgr.F01362 Eucgr.E04032 Eucgr.F01350
Eucgr.A01562 Eucgr.E00529 Eucgr.F03584 Eucgr.E02856 Eucgr.C01942 Eucgr.I01012 Eucgr.B03321 Eucgr.L03367 Eucgr.J00165 Eucgr.A02667 Eucgr.K02844 Eucgr.J02797 Eucgr.C00339 Eucgr.E00107 Eucgr.J00060 Eucgr.L00816 Eucgr.L03005 Eucgr.D02286 Eucgr.A01567 Eucgr.C02173 Eucgr.G02630 Eucgr.A01931 Eucgr.H02308 Eucgr.L01987 Eucgr.A00303
Eucgr.K00898 Eucgr.F02775 Eucgr.J01415 Eucgr.F01992 Eucgr.H00427 Eucgr.H02102 Eucgr.L03564 Eucgr.J00209 Eucgr.E04038 Eucgr.E04079 Eucgr.J01908 Eucgr.C00959 Eucgr.E00928 Eucgr.I01609 Eucgr.E03718 Eucgr.J03007 Eucgr.J00742 Eucgr.J01144 Eucgr.J02698 Eucgr.G02910 Eucgr.F02055 Eucgr.A00736 Eucgr.F01821 Eucgr.A00973 Eucgr.A02854
Eucgr.B00900 Eucgr.H04974 Eucgr.J00067 Eucgr.H03347 Eucgr.E02627 Eucgr.J00638 Eucgr.E01434 Eucgr.G01837 Eucgr.F02615 Eucgr.H04712 Eucgr.D00831 Eucgr.D01052 Eucgr.H04340 Eucgr.B02185 Eucgr.I01957 Eucgr.L02517 Eucgr.A00824 Eucgr.G02366 Eucgr.G02801 Eucgr.E04033 Eucgr.C00544 Eucgr.H01102 Eucgr.C03830 Eucgr.B03454 Eucgr.H04838
Eucgr.F04486 Eucgr.E00366 Eucgr.I02786 Eucgr.J02603 Eucgr.F01632 Eucgr.G03026 Eucgr.C04195 Eucgr.E04258 Eucgr.L01610 Eucgr.B00074 Eucgr.C00586 Eucgr.L03125 Eucgr.D00447 Eucgr.H04766 Eucgr.H00610 Eucgr.E04091 Eucgr.A00355 Eucgr.C00404 Eucgr.K02262 Eucgr.G03128 Eucgr.G02946 Eucgr.H02660 Eucgr.E00063 Eucgr.B03983 Eucgr.C01273
Eucgr.C03293 Eucgr.A00848 Eucgr.J00085 Eucgr.I02145 Eucgr.E02700 Eucgr.I01644 Eucgr.K02885 Eucgr.H01650 Eucgr.A00966 Eucgr.H02659 Eucgr.E03336 Eucgr.B03189 Eucgr.I00357 Eucgr.J01747 Eucgr.F02018 Eucgr.J00939 Eucgr.L00960 Eucgr.H01515 Eucgr.K00557 Eucgr.L00963 Eucgr.H04635 Eucgr.D01229 Eucgr.D00490 Eucgr.H04814 Eucgr.J02747
Eucgr.J01825 Eucgr.E00715 Eucgr.E03738 Eucgr.K00542 Eucgr.B03774 Eucgr.D00334 Eucgr.H05081 Eucgr.C01762 Eucgr.F00131 Eucgr.K02013 Eucgr.A01928 Eucgr.C01112 Eucgr.H02824 Eucgr.J02557 Eucgr.C00182 Eucgr.A02626 Eucgr.L02214 Eucgr.F01066 Eucgr.F01556

Regulon: Eucgr.A02070 targets
